A KEGG organism pathway
Organism: Marinitoga sp. 1137 (Prokaryotes > Bacteria > Thermotogota > Marinitoga)
Genes are placed on KEGG's reference pathway by orthology. The organism may not use every step.
Only part of this genome's gene assignments is listed here.

## Reaction sequence 1
(1) Tetrahydrofolate <=> 5,10-Methylenetetrahydrofolate. 5,10-Methylenetetrahydrofolate + Glycine + H2O <=> Tetrahydrofolate + L-Serine (R00945, EC 2.1.2.1). Catalysed by glycine hydroxymethyltransferase: glyA (LN42_00980).
(2) 5,10-Methylenetetrahydrofolate <=> 5,10-Methenyltetrahydrofolate. 5,10-Methylenetetrahydrofolate + NADP+ <=> 5,10-Methenyltetrahydrofolate + NADPH (R01220, EC 1.5.1.5). Catalysed by methylenetetrahydrofolate dehydrogenase (NADP+) / methenyltetrahydrofolate cyclohydrolase: LN42_05985, LN42_10680.
(3) 5,10-Methenyltetrahydrofolate <=> 10-Formyltetrahydrofolate. 5,10-Methenyltetrahydrofolate + H2O <=> 10-Formyltetrahydrofolate + H+ (R01655, EC 3.5.4.9). Catalysed by methylenetetrahydrofolate dehydrogenase (NADP+) / methenyltetrahydrofolate cyclohydrolase: LN42_05985, LN42_10680.
(4) 10-Formyltetrahydrofolate <=> Tetrahydrofolate. Tetrahydrofolate + Formate + ATP <=> ADP + Orthophosphate + 10-Formyltetrahydrofolate (R00943, EC 6.3.4.3). Catalysed by formate--tetrahydrofolate ligase: LN42_10685.

## Reaction sequence 2 (genes listed for only part of it)
(1) L-Methionine => S-Adenosyl-L-methionine. Orthophosphate + Diphosphate + S-Adenosyl-L-methionine <=> ATP + L-Methionine + H2O (R00177, EC 2.5.1.6). Catalysed by S-adenosylmethionine synthetase: LN42_05975.
(2) S-Adenosyl-L-methionine => S-Adenosyl-L-homocysteine. Reaction R04858.
(3) S-Adenosyl-L-homocysteine => L-Homocysteine. S-Adenosyl-L-homocysteine + H2O <=> Adenosine + L-Homocysteine (R00192, EC 3.13.2.1). Catalysed by adenosylhomocysteinase: LN42_05475.
(4) L-Serine + L-Homocysteine => L-Cystathionine. L-Serine + L-Homocysteine <=> L-Cystathionine + H2O (R01290, EC 4.2.1.22). Catalysed by cystathionine beta-synthase: LN42_06055.

## Further reactions
* 5-Methyltetrahydrofolate <=> Tetrahydrofolate. 5-Methyltetrahydrofolate + L-Homocysteine <=> Tetrahydrofolate + L-Methionine (R00946, EC 2.1.1.13). Catalysed by 5-methyltetrahydrofolate--homocysteine methyltransferase: LN42_08355.
* Tetrahydrofolate <=> 5,10-Methylenetetrahydrofolate. [Protein]-S8-aminomethyldihydrolipoyllysine + Tetrahydrofolate <=> Dihydrolipoylprotein + 5,10-Methylenetetrahydrofolate + Ammonia (R04125, EC 2.1.2.10). Catalysed by glycine cleavage system T protein (aminomethyltransferase): LN42_00950.
* 5,10-Methylenetetrahydrofolate <=> Tetrahydrofolate. 5,10-Methylenetetrahydrofolate + dUMP + NADPH + H+ <=> Tetrahydrofolate + dTMP + NADP+ (R06613, EC 2.1.1.148). Catalysed by thymidylate synthase (FAD): LN42_10355.
* 5,10-Methenyltetrahydrofolate => Folinic acid. Folinic acid <=> 5,10-Methenyltetrahydrofolate + H2O (R02300, EC 2.1.2.10). Catalysed by glycine cleavage system T protein (aminomethyltransferase): LN42_00950.
* Folinic acid => 5,10-Methenyltetrahydrofolate. ATP + Folinic acid + H+ <=> ADP + Orthophosphate + 5,10-Methenyltetrahydrofolate (R02301, EC 6.3.3.2). Catalysed by 5-formyltetrahydrofolate cyclo-ligase: LN42_09700.
* 5,10-Methenyltetrahydrofolate => Tetrahydrofolate. 5'-Phosphoribosylglycinamide + 5,10-Methenyltetrahydrofolate + H2O <=> 5'-Phosphoribosyl-N-formylglycinamide + Tetrahydrofolate (R04326, EC 2.1.2.2). Catalysed by phosphoribosylglycinamide formyltransferase 1: LN42_02255.
* 10-Formyltetrahydrofolate <=> Tetrahydrofolate. 10-Formyltetrahydrofolate + 5'-Phosphoribosylglycinamide <=> Tetrahydrofolate + 5'-Phosphoribosyl-N-formylglycinamide (R04325, EC 2.1.2.2). Catalysed by phosphoribosylglycinamide formyltransferase 1: LN42_02255.
* 10-Formyltetrahydrofolate <=> Tetrahydrofolate. 10-Formyltetrahydrofolate + 1-(5'-Phosphoribosyl)-5-amino-4-imidazolecarboxamide <=> Tetrahydrofolate + 1-(5'-Phosphoribosyl)-5-formamido-4-imidazolecarboxamide (R04560, EC 2.1.2.3). Catalysed by phosphoribosylaminoimidazolecarboxamide formyltransferase / IMP cyclohydrolase: LN42_02260.

## Other genes on the map
* LN42_00940: glycine dehydrogenase [K00282; EC 1.4.4.2]
* LN42_00935: glycine dehydrogenase [K00283; EC 1.4.4.2]
* LN42_00120: dihydrolipoamide dehydrogenase [K00382; EC 1.8.1.4]
* LN42_00945: glycine cleavage system H protein [K02437]

The pathway described above: One carbon pool by folate - Marinitoga sp. 1137
KEGG pathway marn00670
Class: Metabolism > Metabolism of cofactors and vitamins

## Modules complete in this genome
* C1-unit interconversion, prokaryotes (M00140)
* Glycine cleavage system (M00621)
